Organism: Nocardioides glacieisoli. Proteins placed by automatic annotation (unreviewed entries).

Member: molybdopterin molybdotransferase (EC 2.10.1.1). Genes: EUA06_05595 (A0A4Q2RTT0)
  adenylyl-molybdopterin + molybdate = Mo-molybdopterin + AMP + H(+) [RHEA:35047]
Member: GTP 3',8-cyclase (EC 4.1.99.22). Genes: moaA (EUA06_03570, A0A4Q2S4F9)
  GTP + AH2 + S-adenosyl-L-methionine = (8S)-3',8-cyclo-7,8-dihydroguanosine 5'-triphosphate + 5'-deoxyadenosine + L-methionine + A + H(+) [RHEA:49576]
Member: cyclic pyranopterin monophosphate synthase (EC 4.6.1.17). Genes: moaC (EUA06_05600, A0A4Q2RUB1)
  (8S)-3',8-cyclo-7,8-dihydroguanosine 5'-triphosphate = cyclic pyranopterin phosphate + diphosphate [RHEA:49580]
Other members. Genes: EUA06_05605 (A0A4Q2RX05)

Pathway: molybdopterin biosynthesis (cofactor biosynthesis) in Nocardioides glacieisoli.
